DTDP-L-rhamnose biosynthesis in Actinomadura harenae

Class: Carbohydrate biosynthesis. Proteins placed by automatic annotation (unreviewed entries).

Member: dTDP-4-dehydrorhamnose 3,5-epimerase (EC 5.1.3.13). Genes: rfbC (EBO15_18480, A0A3M2LZB3)
  dTDP-4-dehydro-6-deoxy-alpha-D-glucose = dTDP-4-dehydro-beta-L-rhamnose [RHEA:16969]
Other members. Genes: rfbD (EBO15_23740, A0A3M2LVP0)
